A KEGG organism pathway
Organism: Lactobacillus delbrueckii subsp. bulgaricus ND02 (Prokaryotes > Bacteria > Bacilli > Lactobacillus)
The steps and any description are KEGG's general ones. This genome's genes are matched to them by orthology.

[Reactions]
di-trans,poly-cis-Undecaprenyl diphosphate => di-trans,poly-cis-Undecaprenyl phosphate. di-trans,poly-cis-Undecaprenyl diphosphate + H2O <=> di-trans,poly-cis-Undecaprenyl phosphate + Orthophosphate (R05627, EC 3.6.1.27). Catalysed by undecaprenyl-diphosphatase: LDBND_0530.
D-Alanine + (DAG)1 (Glc)2 (GlcNAc)1 (Gro)2 (*)1 (P)2 => (Ala)1 (DAG)1 (Glc)2 (GlcNAc)1 (Gro)2 (*)1 (P)2. ATP + D-Alanine + G13185 <=> AMP + Diphosphate + G13186 (R12812, EC 6.1.1.13). Catalysed by D-alanine--poly(phosphoribitol) ligase subunit 1: LDBND_1976; membrane protein involved in D-alanine export: LDBND_1975; D-alanine transfer protein: LDBND_1973; D-alanine--poly(phosphoribitol) ligase subunit 2: LDBND_1974.
D-Alanine + (DAG)1 (Gal)2 (Glc)1 (Gro)2 (*)1 (P)2 => (Ala)1 (DAG)1 (Gal)2 (Glc)1 (Gro)2 (*)1 (P)2. ATP + D-Alanine + G13192 <=> AMP + Diphosphate + G13193 (R12904, EC 6.1.1.13). Catalysed by D-alanine--poly(phosphoribitol) ligase subunit 1: LDBND_1976; membrane protein involved in D-alanine export: LDBND_1975; D-alanine transfer protein: LDBND_1973; D-alanine--poly(phosphoribitol) ligase subunit 2: LDBND_1974.
UDP-N-acetyl-D-glucosamine + di-trans,poly-cis-Undecaprenyl phosphate => N-Acetyl-alpha-D-glucosaminyl-diphospho-ditrans,octacis-undecaprenol. UDP-N-acetyl-D-glucosamine + di-trans,poly-cis-Undecaprenyl phosphate <=> N-Acetyl-alpha-D-glucosaminyl-diphospho-ditrans,octacis-undecaprenol + UMP (R12859, EC 2.7.8.33). Catalysed by UDP-GlcNAc:undecaprenyl-phosphate/decaprenyl-phosphate GlcNAc-1-phosphate transferase: LDBND_0544.
N-Acetyl-alpha-D-glucosaminyl-diphospho-ditrans,octacis-undecaprenol + UDP-N-acetyl-D-mannosamine => N-Acetyl-beta-D-mannosaminyl-(1->4)-N-acetyl-alpha-D-glucosaminyl-diphospho-ditrans,octacis-undecaprenol. UDP-N-acetyl-D-mannosamine + N-Acetyl-alpha-D-glucosaminyl-diphospho-ditrans,octacis-undecaprenol <=> N-Acetyl-beta-D-mannosaminyl-(1->4)-N-acetyl-alpha-D-glucosaminyl-diphospho-ditrans,octacis-undecaprenol + UDP (R06129, EC 2.4.1.187). Catalysed by N-acetylglucosaminyldiphosphoundecaprenol N-acetyl-beta-D-mannosaminyltransferase: LDBND_0397.
N-Acetyl-beta-D-mannosaminyl-(1->4)-N-acetyl-alpha-D-glucosaminyl-diphospho-ditrans,octacis-undecaprenol + CDP-glycerol => 4-O-[(2R)-1-Glycerophospho]-N-acetyl-beta-D-mannosaminyl-(1->4)-N-acetyl-alpha-D-glucosaminyl-diphospho-ditrans,octacis-undecaprenol. CDP-glycerol + N-Acetyl-beta-D-mannosaminyl-(1->4)-N-acetyl-alpha-D-glucosaminyl-diphospho-ditrans,octacis-undecaprenol <=> CMP + 4-O-[(2R)-1-Glycerophospho]-N-acetyl-beta-D-mannosaminyl-(1->4)-N-acetyl-alpha-D-glucosaminyl-diphospho-ditrans,octacis-undecaprenol (R12860, EC 2.7.8.44). Catalysed by teichoic acid glycerol-phosphate primase: tarB (LDBND_0395).
D-Alanine + alpha-Glycosylated WTA => (Ala)1 (Glc)1 (GlcNAc)1 (Gro)2 (ManNAc)1 (*)1 (P)2 (PP-Und)1. ATP + D-Alanine + alpha-Glycosylated WTA <=> AMP + Diphosphate + G13180 (R12863, EC 6.1.1.13). Catalysed by D-alanine--poly(phosphoribitol) ligase subunit 1: LDBND_1976; membrane protein involved in D-alanine export: LDBND_1975; D-alanine transfer protein: LDBND_1973; D-alanine--poly(phosphoribitol) ligase subunit 2: LDBND_1974.
D-Alanine + beta-Glycosylated WTA => (Ala)1 (Glc)1 (GlcNAc)1 (Gro)1 (ManNAc)1 (Rib-ol)2 (*)1 (P)3 (PP-Und)1. ATP + D-Alanine + beta-Glycosylated WTA <=> AMP + Diphosphate + G13171 (R12867, EC 6.1.1.13). Catalysed by D-alanine--poly(phosphoribitol) ligase subunit 1: LDBND_1976; membrane protein involved in D-alanine export: LDBND_1975; D-alanine transfer protein: LDBND_1973; D-alanine--poly(phosphoribitol) ligase subunit 2: LDBND_1974.
D-Alanine + alpha-O-GlcNAcylated WTA => (Ala)1 (GlcNAc)2 (Gro)2 (ManNAc)1 (Rib-ol)1 (*)1 (P)3 (PP-Und)1. ATP + D-Alanine + alpha-O-GlcNAcylated WTA <=> AMP + Diphosphate + G13175 (R12871, EC 6.1.1.13). Catalysed by D-alanine--poly(phosphoribitol) ligase subunit 1: LDBND_1976; membrane protein involved in D-alanine export: LDBND_1975; D-alanine transfer protein: LDBND_1973; D-alanine--poly(phosphoribitol) ligase subunit 2: LDBND_1974.
D-Alanine + beta-O-GlcNAcylated WTA => (Ala)1 (GlcNAc)2 (Gro)2 (ManNAc)1 (Rib-ol)1 (*)1 (P)3 (PP-Und)1. ATP + D-Alanine + beta-O-GlcNAcylated WTA <=> AMP + Diphosphate + G13177 (R12873, EC 6.1.1.13). Catalysed by D-alanine--poly(phosphoribitol) ligase subunit 1: LDBND_1976; membrane protein involved in D-alanine export: LDBND_1975; D-alanine transfer protein: LDBND_1973; D-alanine--poly(phosphoribitol) ligase subunit 2: LDBND_1974.
D-Alanine + (GlcNAc)2 (Gro)2 (ManNAc)1 (Rib-ol)1 (*)1 (P)3 (PP-Und)1 => (Ala)1 (GlcNAc)2 (Gro)2 (ManNAc)1 (Rib-ol)1 (*)1 (P)3 (PP-Und)1. ATP + D-Alanine + G13178 <=> AMP + Diphosphate + G13179 (R12875, EC 6.1.1.13). Catalysed by D-alanine--poly(phosphoribitol) ligase subunit 1: LDBND_1976; membrane protein involved in D-alanine export: LDBND_1975; D-alanine transfer protein: LDBND_1973; D-alanine--poly(phosphoribitol) ligase subunit 2: LDBND_1974.
Phosphatidylglycerol + Glc2-DAG => GroP-Glc2DAG. Phosphatidylglycerol + Glc2-DAG <=> 1,2-Diacyl-sn-glycerol + GroP-Glc2DAG (R12900, EC 2.7.8.20). Catalysed by lipoteichoic acid synthase: LDBND_0620, LDBND_1710.
Phosphatidylglycerol + GroP-Glc2DAG => Polyglycerolphosphate lipoteichoic acid. n Phosphatidylglycerol + GroP-Glc2DAG <=> n 1,2-Diacyl-sn-glycerol + Polyglycerolphosphate lipoteichoic acid (R12901). Catalysed by lipoteichoic acid synthase: LDBND_0620, LDBND_1710.
UDP-D-glucose + 1,2-Diacyl-sn-glycerol => alpha-Glc-DAG. UDP-D-glucose + 1,2-Diacyl-sn-glycerol <=> UDP + alpha-Glc-DAG (R12902, EC 2.4.1.337). Catalysed by 1,2-diacylglycerol 3-alpha-glucosyltransferase: LDBND_1713.
UDP-D-galactose + alpha-Glc-DAG => GalGlc-DAG. UDP-D-galactose + alpha-Glc-DAG <=> UDP + GalGlc-DAG (R12903, EC 2.4.1.-). Catalysed by 1,2-diacylglycerol-3-alpha-glucose alpha-1,2-galactosyltransferase: LDBND_1712.
Phosphatidylglycerol + GroP-Gal-Glc-DAG => Polyglycerolphosphate lipoteichoic acid. n Phosphatidylglycerol + GroP-Gal-Glc-DAG <=> n 1,2-Diacyl-sn-glycerol + Polyglycerolphosphate lipoteichoic acid (R12813). Catalysed by lipoteichoic acid synthase: LDBND_0620, LDBND_1710.

[Other genes on the map]
LDBND_0221: Putative transcriptional regulator (LytR family) [K01005; EC 2.7.8.-]
LDBND_1797: EpsIIA, Transcriptional regulator of eps operon (LytR family) [K01005; EC 2.7.8.-]
epsIA (LDBND_1853): EpsIA, Transcriptional regulator of eps operon (LytR family) [K01005; EC 2.7.8.-]
LDBND_1874: Putative transcriptional regulator (LytR family) [K01005; EC 2.7.8.-]

Name of this pathway: Teichoic acid biosynthesis - Lactobacillus delbrueckii subsp. bulgaricus ND02
KEGG pathway lde00552
Class: Metabolism > Glycan biosynthesis and metabolism
